Protein homeostasis > autophagy > phagophore expansion > ATG8/12-activating E1 protein (ATG7)
Tripterygium wilfordii, MapMan bin assignment (PLAZA 5.0)

Identifier: 19.3.3.2
Parent bin: Protein homeostasis > autophagy > phagophore expansion

Genes assigned to this bin (2):
- TWI38G0673
- TWI63G0032
